Organism: Cobetia crustatorum. Proteins placed by automatic annotation (unreviewed entries).

Sub-pathway: GMP from XMP (L-Gln route)
Step 1 of 1: GMP synthase (glutamine-hydrolyzing) (EC 6.3.5.2). Genes: guaA (FQP86_03620, A0A558HUF6)
  XMP + L-glutamine + ATP + H2O = GMP + L-glutamate + AMP + diphosphate + 2 H(+) [RHEA:11680]

Pathway: GMP biosynthesis (purine metabolism) in Cobetia crustatorum.
